Monoterpene biosynthesis

Organism: Oryza rufipogon
Source: Plant Reactome R-ORU-1119274; GO: monoterpene biosynthetic process (GO:0043693)

Inferred computationally, by protein orthology, from the curated rice pathway; names of forms and residue numbers follow that pathway's proteins.

Parent pathway: Secondary metabolism

Steps:

1. (-)-(4S)-limonene synthase (plastid)
Inputs: GPP
Outputs: (-)-limonene + PPi
Location: plastid stroma
Enzyme or catalyst: (4S)-limonene synthase, (4S)-limonene synthase activity (EC 4.2.3.16)
Where:
  GPP = geranyl diphosphate
  (-)-limonene = (4S)-limonene
  (4S)-limonene synthase = any of ORUFI01G00550, ORUFI01G27050

Genes (2): ORUFI01G00550, ORUFI01G27050